Organism: Hansschlegelia quercus. Proteins placed by automatic annotation (unreviewed entries).

Member: L-erythrulose-1-phosphate isomerase (EC 5.3.1.33). Genes: tpiA (EYR15_05350, A0A4Q9GQH9)
  L-erythrulose 1-phosphate = D-erythrulose 4-phosphate [RHEA:49588]

Pathway: erythritol degradation (carbohydrate metabolism) in Hansschlegelia quercus.
